ATP-dependent chromatin remodeling - Armigeres subalbatus
KEGG pathway asua03082
Organism: Armigeres subalbatus (Eukaryotes > Animals > Insects > Diptera)
The steps and any description are KEGG's general ones. This genome's genes are matched to them by orthology.
Class: Genetic Information Processing > Chromosome

[Genes]
* 134223319: chromatin-remodeling complex ATPase chain Iswi-like [K11654; EC 5.6.2.-]
* Iswi (134223328): chromatin-remodeling complex ATPase chain Iswi [K11654; EC 5.6.2.-]
* Acf (134205391): bromodomain adjacent to zinc finger domain protein 1A [K11655]
* 134204447: uncharacterized protein LOC134204447 isoform X1 [K26167]
* Chrac-16 (134208707): chromatin accessibility complex protein 1 [K11656]
* Chrac-14 (134211127): DNA polymerase epsilon subunit 3 [K02326; EC 2.7.7.7]
* 134211786: remodeling and spacing factor 1 isoform X1 [K11657]
* 134203043: nucleosome-remodeling factor subunit NURF301-like [K11728]
* 134209186: LOW QUALITY PROTEIN: nucleosome-remodeling factor subunit NURF301-like [K11728]
* 134210724: nucleosome-remodeling factor subunit NURF301-like [K11728]
* 134210725: LOW QUALITY PROTEIN: nucleosome-remodeling factor subunit NURF301-like [K11728]
* Caf1-55 (134227922): chromatin assembly factor 1 p55 subunit [K10752]
* 134218064: chromatin complexes subunit BAP18 isoform X1 [K23406]
* 134203270: inorganic pyrophosphatase-like [K11726; EC 3.6.1.1]
* 134205056: inorganic pyrophosphatase-like isoform X1 [K11726; EC 3.6.1.1]
* 134205850: inorganic pyrophosphatase-like isoform X1 [K11726; EC 3.6.1.1]
* Mi-2 (134226477): chromodomain-helicase-DNA-binding protein Mi-2 homolog [K11643; EC 5.6.2.-]
* 134202663: histone deacetylase HDAC1 [K06067; EC 3.5.1.98]
* 134218436: histone deacetylase HDAC1 [K06067; EC 3.5.1.98]
* 134218438: histone deacetylase HDAC1 [K06067; EC 3.5.1.98]
* 134202709: methyl-CpG-binding domain protein 3-like [K11590]
* 134203977: methyl-CpG-binding domain protein 3-like [K11590]
* 134226910: methyl-CpG-binding domain protein 3-like isoform X1 [K11590]
* MTA1-like (134227052): metastasis-associated protein MTA1 [K11660]
* simj (134210677): transcriptional repressor p66-alpha isoform X1 [K23194]
* CDK2AP1 (134221162): cyclin-dependent kinase 2-associated protein 2 [K26454]
* brm (134225801): ATP-dependent helicase brm [K11647; EC 5.6.2.-]
* Snr1 (134224542): SWI/SNF-related matrix-associated actin-dependent regulator of chromatin subfamily B member 1 [K11648]
* mor (134227707): SWI/SNF complex subunit SMARCC2 [K11649]
* Bap60 (134206872): brahma-associated protein of 60 kDa isoform X1 [K11650]
* Bap111 (134210490): SWI/SNF-related matrix-associated actin-dependent regulator of chromatin subfamily E member 1 [K11651]
* 134207960: actin-5C [K05692]
* 134209898: actin, muscle [K05692]
* 134220679: actin-87E [K05692]
* 134220688: actin, cytoplasmic-like [K05692]
* 134221264: actin-1 [K05692]
* 134221277: actin, indirect flight muscle-like [K05692]
* 134221280: actin-1-like [K05692]
* 134221281: actin, indirect flight muscle-like [K05692]
* 134225740: actin, muscle-type A2-like [K05692]
* Bap55 (134212725): actin-like protein 6A [K11652]
* 134202153: B-cell CLL/lymphoma 7 protein family member B-B-like [K25605]
* 134205668: B-cell CLL/lymphoma 7 protein family member B-B-like isoform X1 [K25605]
* osa (134221373): trithorax group protein osa isoform X1 [K11653]
* 134207400: zinc finger protein ubi-d4 [K13196]
* d4 (134215934): zinc finger protein ubi-d4 [K13196]
* Bap170 (134211533): AT-rich interactive domain-containing protein 2 isoform X1 [K11765]
* polybromo (134224816): protein polybromo-1 isoform X1 [K11757]
* 134204187: bromodomain-containing protein 7-like [K11723]
* 134213470: LOW QUALITY PROTEIN: bromodomain-containing protein 7-like [K11723]
* Ino80 (134226837): chromatin-remodeling ATPase INO80 [K11665; EC 5.6.2.-]
* 134215815: INO80 complex subunit B [K11666]
* 134204261: INO80 complex subunit C-like [K11667]
* 134204269: INO80 complex subunit C-like [K11667]
* 134212910: INO80 complex subunit C-like [K11667]
* 134207839: ell-associated factor Eaf [K11669]
* 134211692: nuclear factor related to kappa-B-binding protein isoform X1 [K11671]
* Rcd5 (134210971): microspherule protein 1 [K11674]
* Uch-L5 (134215259): ubiquitin carboxyl-terminal hydrolase isozyme L5 [K05610; EC 3.4.19.12]
* pont (134207320): ruvB-like helicase 1 [K04499; EC 5.6.2.4]
* rept (134217531): ruvB-like helicase 2 [K11338; EC 5.6.2.3]
* Arp5 (134223546): actin-related protein 5 [K11672]
* Arp8 (134225157): actin-related protein 8 [K11673]
* 134213742: transcription factor YY2-like [K09201]
* dom (134211560): helicase domino isoform X1 [K11661; EC 5.6.2.-]
* 134202546: DNA methyltransferase 1-associated protein 1-like [K11324]
* 134218450: DNA methyltransferase 1-associated protein 1-like [K11324]
* Gas41 (134212653): YEATS domain-containing protein 4 [K11341]
* YL-1 (134205226): vacuolar protein sorting-associated protein 72 homolog [K11664]
* 134202373: histone H2A [K11251]
* 134202381: histone H2A [K11251]
* 134202382: histone H2A [K11251]
* 134202398: histone H2A [K11251]
* 134203860: histone H2A [K11251]
* His2Av (134207632): histone H2A.V [K11251]
* 134207857: histone H2A-like [K11251]
* 134207860: histone H2A-like [K11251]
* 134211185: histone H2A-like [K11251]
* 134211187: histone H2A-like [K11251]
* 134220238: histone H2A-beta, sperm-like [K11251]
* 134220255: histone H2A [K11251]
* 134224512: histone H2A-like [K11251]
* 134225709: histone H2A [K11251]
* 134225981: histone H2A [K11251]
* 134226990: histone H2A [K11251]
* 134226991: histone H2A [K11251]
* 134227055: histone H2A-like [K11251]
* 134227204: histone H2A-like [K11251]
* 134227285: histone H2A-like [K11251]
* Arp6 (134210668): actin-related protein 6 [K11662]
* 134217152: zinc finger HIT domain-containing protein 1 [K11663]
* Nipped-A (134227672): transcription-associated protein 1 [K08874]
* MRG15 (134225103): mortality factor 4-like protein 1 [K11339]
* MrgBP (134220738): MRG/MORF4L-binding protein [K11343]
* Brd8 (134220096): bromodomain-containing protein 8 [K11321]
* Ing3 (134207830): inhibitor of growth protein 3 isoform X1 [K11319]
* E(Pc) (134213422): uncharacterized protein LOC134213422 [K11322]
* Eaf6 (134215630): chromatin modification-related protein MEAF6 [K11344]
* 134226963: histone acetyltransferase Tip60-like [K11304; EC 2.3.1.48]
